Regulon: LOC106316882 targets
Species: Brassica oleracea
Database: PlantRegMap

Genes with the motif in their promoter (458):
ccmFC, LOC106292283, LOC106292386, LOC106292399, LOC106292554, LOC106292846, LOC106292892, LOC106292967, LOC106293047, LOC106293090, LOC106293294, LOC106293314, LOC106293366, LOC106293371, LOC106293445, LOC106293656, LOC106293666, LOC106293685, LOC106293775, LOC106293807, LOC106293854, LOC106293975, LOC106294043, LOC106294451, LOC106294459,
LOC106294511, LOC106294570, LOC106294801, LOC106294805, LOC106294828, LOC106294873, LOC106294977, LOC106295017, LOC106295310, LOC106295325, LOC106295619, LOC106295944, LOC106295987, LOC106296283, LOC106296436, LOC106296894, LOC106296924, LOC106297039, LOC106297095, LOC106297164, LOC106297175, LOC106297342, LOC106297368, LOC106297428, LOC106297629,
LOC106297686, LOC106297847, LOC106297852, LOC106297988, LOC106298062, LOC106298123, LOC106298229, LOC106298302, LOC106298624, LOC106299043, LOC106299158, LOC106299185, LOC106299242, LOC106299338, LOC106299388, LOC106299631, LOC106299651, LOC106299717, LOC106299787, LOC106299823, LOC106299953, LOC106300392, LOC106300885, LOC106301078, LOC106301129,
LOC106301157, LOC106301280, LOC106301312, LOC106301368, LOC106301429, LOC106301525, LOC106301640, LOC106301665, LOC106301689, LOC106301859, LOC106301875, LOC106301983, LOC106302515, LOC106302578, LOC106302664, LOC106302697, LOC106302719, LOC106302734, LOC106302772, LOC106302787, LOC106302836, LOC106302883, LOC106302902, LOC106302982, LOC106303029,
LOC106303035, LOC106303443, LOC106303473, LOC106303581, LOC106303656, LOC106304225, LOC106304256, LOC106304282, LOC106304397, LOC106304500, LOC106304664, LOC106304827, LOC106305100, LOC106305119, LOC106305122, LOC106305245, LOC106305403, LOC106305503, LOC106305576, LOC106305650, LOC106305702, LOC106305741, LOC106305931, LOC106305983, LOC106306099,
LOC106306249, LOC106306344, LOC106306391, LOC106306523, LOC106306714, LOC106307378, LOC106307478, LOC106307695, LOC106307771, LOC106307803, LOC106307970, LOC106307992, LOC106308009, LOC106308181, LOC106308245, LOC106308571, LOC106308581, LOC106308602, LOC106308628, LOC106308798, LOC106308931, LOC106309059, LOC106309079, LOC106309168, LOC106309233,
LOC106309272, LOC106309389, LOC106309584, LOC106309608, LOC106309740, LOC106310144, LOC106310369, LOC106310495, LOC106310623, LOC106310690, LOC106310755, LOC106310891, LOC106310900, LOC106310909, LOC106311112, LOC106311251, LOC106311257, LOC106311404, LOC106311411, LOC106311412, LOC106311638, LOC106311731, LOC106311801, LOC106312049, LOC106312058,
LOC106312062, LOC106312106, LOC106312137, LOC106312489, LOC106312626, LOC106312761, LOC106313078, LOC106313398, LOC106313473, LOC106313522, LOC106313561, LOC106313577, LOC106313596, LOC106313668, LOC106313762, LOC106313861, LOC106313864, LOC106314068, LOC106314079, LOC106314086, LOC106314439, LOC106314612, LOC106314618, LOC106314678, LOC106314727,
LOC106314734, LOC106314754, LOC106314776, LOC106314793, LOC106314795, LOC106314805, LOC106314815, LOC106314987, LOC106315004, LOC106315044, LOC106315079, LOC106315085, LOC106315127, LOC106315205, LOC106315219, LOC106315422, LOC106316034, LOC106316044, LOC106316312, LOC106316345, LOC106316810, LOC106316993, LOC106317061, LOC106317081, LOC106317154,
LOC106317335, LOC106317392, LOC106317507, LOC106317818, LOC106318260, LOC106318539, LOC106318595, LOC106318666, LOC106318765, LOC106318924, LOC106319042, LOC106319045, LOC106319164, LOC106319233, LOC106319362, LOC106319424, LOC106319566, LOC106319567, LOC106319590, LOC106319757, LOC106319848, LOC106319947, LOC106319976, LOC106320012, LOC106320124,
LOC106320130, LOC106320277, LOC106320465, LOC106320756, LOC106320851, LOC106320885, LOC106320906, LOC106321128, LOC106321172, LOC106321212, LOC106321423, LOC106321541, LOC106321788, LOC106322102, LOC106322302, LOC106322379, LOC106322387, LOC106322666, LOC106322697, LOC106322932, LOC106323106, LOC106323146, LOC106323283, LOC106323422, LOC106323546,
LOC106323854, LOC106323892, LOC106323927, LOC106323951, LOC106323970, LOC106323977, LOC106324027, LOC106324267, LOC106324309, LOC106324334, LOC106324391, LOC106324451, LOC106324479, LOC106324978, LOC106325038, LOC106325232, LOC106325267, LOC106325529, LOC106325716, LOC106325999, LOC106326099, LOC106326174, LOC106326300, LOC106326363, LOC106326527,
LOC106326695, LOC106326710, LOC106327035, LOC106327057, LOC106327080, LOC106327081, LOC106327219, LOC106327522, LOC106327555, LOC106327641, LOC106327718, LOC106327758, LOC106327808, LOC106327869, LOC106328113, LOC106328191, LOC106328813, LOC106328963, LOC106329510, LOC106329590, LOC106329671, LOC106329767, LOC106329809, LOC106329833, LOC106329896,
LOC106329912, LOC106330026, LOC106330294, LOC106330304, LOC106330349, LOC106330362, LOC106330431, LOC106330491, LOC106330544, LOC106330779, LOC106330817, LOC106330921, LOC106330924, LOC106330949, LOC106330989, LOC106331124, LOC106331130, LOC106331183, LOC106331329, LOC106331406, LOC106331440, LOC106331466, LOC106331619, LOC106331688, LOC106332094,
LOC106332136, LOC106332247, LOC106332485, LOC106332863, LOC106333222, LOC106333273, LOC106333686, LOC106333691, LOC106333769, LOC106333785, LOC106334113, LOC106334162, LOC106334291, LOC106334322, LOC106334517, LOC106334550, LOC106334711, LOC106334767, LOC106334787, LOC106334872, LOC106334900, LOC106334944, LOC106335361, LOC106335467, LOC106335473,
LOC106335680, LOC106335783, LOC106335934, LOC106336028, LOC106336524, LOC106336749, LOC106336765, LOC106336808, LOC106336861, LOC106336880, LOC106336979, LOC106337133, LOC106337594, LOC106337755, LOC106337830, LOC106337950, LOC106338028, LOC106338087, LOC106338099, LOC106338140, LOC106338205, LOC106338341, LOC106338349, LOC106338487, LOC106338566,
LOC106338690, LOC106338727, LOC106338733, LOC106338775, LOC106339183, LOC106339244, LOC106339300, LOC106339341, LOC106339399, LOC106339630, LOC106339720, LOC106339765, LOC106339788, LOC106339825, LOC106339965, LOC106340212, LOC106340299, LOC106340377, LOC106340522, LOC106340527, LOC106340534, LOC106340561, LOC106340710, LOC106340843, LOC106341384,
LOC106341454, LOC106341605, LOC106342027, LOC106342249, LOC106342623, LOC106342807, LOC106343120, LOC106343141, LOC106343368, LOC106343381, LOC106343534, LOC106343634, LOC106343880, LOC106344102, LOC106344583, LOC106344592, LOC106344614, LOC106344641, LOC106344644, LOC106344830, LOC106344943, LOC106344979, LOC106345050, orf161, TRNAE-CUC,
TRNAE-UUC, TRNAG-GCC, TRNAP-UGG, TRNAR-ACG, TRNAT-AGU, TRNAV-AAC, TRNAV-CAC, trnG
